Pathway: Exopolysaccharide biosynthesis - Kaustia mangrovi
KEGG pathway kmn00543
Organism: Kaustia mangrovi (Prokaryotes > Bacteria > Alphaproteobacteria > Kaustia)
Genes are placed on KEGG's reference pathway by orthology. The organism may not use every step.
Class: Metabolism > Glycan biosynthesis and metabolism

Extracellular polysaccharides or exopolysaccharides (EPS) are diverse macromolecules synthesized by microorganisms and secreted into the surrounding environment. Major parts of biofilms for bacterial communities are formed by exopolysaccharides, such as colonic acid, alginate, Psl polysaccharide, poly-N-acetyl-glucosamine and vibrio polysaccharide. Other examples of EPSs include amylovoran and stewartan in plant-pathogenic bacteria, as well as industrially used xanthan.

## Genes
HW532_13835: putative colanic acid biosynthesis acetyltransferase [K03818; EC 2.3.1.-]
cysE (HW532_00070): serine O-acetyltransferase [K00640; EC 2.3.1.30]
